UDP-alpha-D-glucuronate biosynthesis in Sphingomonas aerophila

Class: Nucleotide-sugar biosynthesis. Proteins placed by automatic annotation (unreviewed entries).

Sub-pathway: UDP-alpha-D-glucuronate from UDP-alpha-D-glucose
Step 1 of 1: UDP-glucose 6-dehydrogenase (EC 1.1.1.22). Genes: FHS94_002911 (A0A7W9BFS2)
  UDP-alpha-D-glucose + 2 NAD(+) + H2O = UDP-alpha-D-glucuronate + 2 NADH + 3 H(+) [RHEA:23596]
